Organism: Chenopodium quinoa
Source: MapMan bin assignment (MapMan store resource 546)

Subgroup 1 (6):
aur62004467-ra, aur62015654-ra, aur62020548-ra, aur62021970-ra, aur62035392-ra, aur62036079-ra

E1 (4):
aur62036249-ra, aur62030784-ra, aur62030510-ra, aur62009697-ra

E2 (30):
aur62001400-ra, aur62004113-ra, aur62004380-ra, aur62005739-ra, aur62007969-ra, aur62008245-ra, aur62008246-ra, aur62008370-ra, aur62010709-ra, aur62016122-ra, aur62017179-ra, aur62018450-ra, aur62019520-ra, aur62020984-ra, aur62022586-ra, aur62025612-ra, aur62027259-ra, aur62028822-ra, aur62029535-ra, aur62030998-ra, aur62030999-ra, aur62034529-ra, aur62034792-ra, aur62036119-ra, aur62038934-ra,
aur62039007-ra, aur62041394-ra, aur62043500-ra, aur62043999-ra, aur62044412-ra

E3 activities (337):
aur62000103-ra, aur62000242-ra, aur62000277-ra, aur62000461-ra, aur62000498-ra, aur62000655-ra, aur62000756-ra, aur62000873-ra, aur62000874-ra, aur62000875-ra, aur62000876-ra, aur62000877-ra, aur62000878-ra, aur62000879-ra, aur62000880-ra, aur62000885-ra, aur62000887-ra, aur62001175-ra, aur62001176-ra, aur62001222-ra, aur62001270-ra, aur62001298-ra, aur62001395-ra, aur62001479-ra, aur62001555-ra,
aur62001556-ra, aur62001630-ra, aur62001654-ra, aur62001799-ra, aur62001806-ra, aur62002144-ra, aur62002199-ra, aur62002279-ra, aur62002391-ra, aur62002590-ra, aur62002840-ra, aur62003040-ra, aur62003267-ra, aur62003612-ra, aur62003619-ra, aur62003956-ra, aur62004065-ra, aur62004133-ra, aur62004304-ra, aur62004389-ra, aur62004417-ra, aur62004499-ra, aur62005087-ra, aur62005088-ra, aur62005096-ra,
aur62005097-ra, aur62005098-ra, aur62005100-ra, aur62005101-ra, aur62005102-ra, aur62005103-ra, aur62005212-ra, aur62005298-ra, aur62005368-ra, aur62005510-ra, aur62005546-ra, aur62005549-ra, aur62005592-ra, aur62005790-ra, aur62006091-ra, aur62006389-ra, aur62006455-ra, aur62006509-ra, aur62006624-ra, aur62006844-ra, aur62007008-ra, aur62007241-ra, aur62007316-ra, aur62007578-ra, aur62007677-ra,
aur62007848-ra, aur62007949-ra, aur62008022-ra, aur62008231-ra, aur62008244-ra, aur62008281-ra, aur62008299-ra, aur62008342-ra, aur62008419-ra, aur62008443-ra, aur62008484-ra, aur62008581-ra, aur62009069-ra, aur62009586-ra, aur62009592-ra, aur62009886-ra, aur62009952-ra, aur62009953-ra, aur62010051-ra, aur62010177-ra, aur62010239-ra, aur62010243-ra, aur62010635-ra, aur62010717-ra, aur62010859-ra,
aur62010933-ra, aur62010949-ra, aur62011035-ra, aur62011375-ra, aur62011386-ra, aur62011610-ra, aur62011725-ra, aur62011734-ra, aur62011819-ra, aur62011846-ra, aur62011847-ra, aur62011849-ra, aur62011883-ra, aur62012018-ra, aur62012053-ra, aur62012121-ra, aur62012553-ra, aur62012798-ra, aur62012903-ra, aur62013042-ra, aur62013178-ra, aur62013209-ra, aur62013222-ra, aur62013394-ra, aur62013534-ra,
aur62013696-ra, aur62013786-ra, aur62014020-ra, aur62014138-ra, aur62014252-ra, aur62014369-ra, aur62014569-ra, aur62014646-ra, aur62014799-ra, aur62014815-ra, aur62015182-ra, aur62015272-ra, aur62015353-ra, aur62015417-ra, aur62015503-ra, aur62015562-ra, aur62016011-ra, aur62016025-ra, aur62016427-ra, aur62016599-ra, aur62016674-ra, aur62016683-ra, aur62016684-ra, aur62016990-ra, aur62017010-ra,
aur62017118-ra, aur62017637-ra, aur62017719-ra, aur62017722-ra, aur62017929-ra, aur62018069-ra, aur62018440-ra, aur62018530-ra, aur62018689-ra, aur62018702-ra, aur62018759-ra, aur62018970-ra, aur62018981-ra, aur62018985-ra, aur62018986-ra, aur62018987-ra, aur62018988-ra, aur62019112-ra, aur62019402-ra, aur62019508-ra, aur62019857-ra, aur62019872-ra, aur62020122-ra, aur62020149-ra, aur62020225-ra,
aur62020226-ra, aur62020599-ra, aur62020888-ra, aur62020994-ra, aur62021218-ra, aur62021230-ra, aur62021327-ra, aur62021445-ra, aur62021602-ra, aur62021647-ra, aur62021676-ra, aur62021756-ra, aur62021854-ra, aur62022098-ra, aur62022149-ra, aur62022150-ra, aur62022596-ra, aur62022754-ra, aur62023061-ra, aur62023206-ra, aur62023210-ra, aur62023256-ra, aur62023370-ra, aur62023454-ra, aur62023797-ra,
aur62024069-ra, aur62024136-ra, aur62024183-ra, aur62024187-ra, aur62024232-ra, aur62024567-ra, aur62024663-ra, aur62024688-ra, aur62024689-ra, aur62024690-ra, aur62024693-ra, aur62024724-ra, aur62024842-ra, aur62024853-ra, aur62024991-ra, aur62025020-ra, aur62025334-ra, aur62025578-ra, aur62025610-ra, aur62025736-ra, aur62026228-ra, aur62026345-ra, aur62026410-ra, aur62026832-ra, aur62026848-ra,
aur62027195-ra, aur62027198-ra, aur62027200-ra, aur62027263-ra, aur62027811-ra, aur62027822-ra, aur62027827-ra, aur62027828-ra, aur62027829-ra, aur62028434-ra, aur62028588-ra, aur62028589-ra, aur62028771-ra, aur62029148-ra, aur62029161-ra, aur62029377-ra, aur62029811-ra, aur62029913-ra, aur62030014-ra, aur62030090-ra, aur62030729-ra, aur62030730-ra, aur62030985-ra, aur62030997-ra, aur62031041-ra,
aur62031061-ra, aur62032080-ra, aur62032191-ra, aur62032315-ra, aur62032316-ra, aur62032366-ra, aur62032377-ra, aur62032388-ra, aur62032795-ra, aur62032957-ra, aur62032960-ra, aur62033243-ra, aur62033362-ra, aur62033408-ra, aur62033697-ra, aur62033734-ra, aur62033735-ra, aur62033794-ra, aur62033862-ra, aur62034284-ra, aur62034998-ra, aur62035142-ra, aur62035360-ra, aur62036129-ra, aur62036368-ra,
aur62036370-ra, aur62036471-ra, aur62036783-ra, aur62036831-ra, aur62036956-ra, aur62037201-ra, aur62037220-ra, aur62037305-ra, aur62037354-ra, aur62037468-ra, aur62037922-ra, aur62037970-ra, aur62038005-ra, aur62038215-ra, aur62038269-ra, aur62038475-ra, aur62038545-ra, aur62038656-ra, aur62038831-ra, aur62038895-ra, aur62038896-ra, aur62039047-ra, aur62039488-ra, aur62039629-ra, aur62039748-ra,
aur62039749-ra, aur62039780-ra, aur62039965-ra, aur62039966-ra, aur62040018-ra, aur62040177-ra, aur62040361-ra, aur62040363-ra, aur62040492-ra, aur62040547-ra, aur62040715-ra, aur62040728-ra, aur62040767-ra, aur62041030-ra, aur62041218-ra, aur62041245-ra, aur62041485-ra, aur62041781-ra, aur62041812-ra, aur62041853-ra, aur62042285-ra, aur62042384-ra, aur62042486-ra, aur62042546-ra, aur62042575-ra,
aur62042578-ra, aur62042727-ra, aur62042847-ra, aur62043132-ra, aur62043145-ra, aur62043677-ra, aur62043996-ra, aur62044099-ra, aur62044198-ra, aur62044528-ra, aur62044672-ra, aur62044685-ra

Polyubiquitination (15):
aur62024232-ra, aur62017516-ra, aur62005510-ra, aur62015059-ra, aur62001814-ra, aur62027818-ra, aur62020249-ra, aur62009600-ra, aur62013127-ra, aur62001533-ra, aur62006844-ra, aur62041030-ra, aur62009599-ra, aur62000498-ra, aur62028434-ra

Regulatory (DA1) of receptor activity (4):
aur62008031-ra, aur62003209-ra, aur62022790-ra, aur62012151-ra

MapMan bin: Protein homeostasis > ubiquitin-proteasome system > ubiquitin-fold protein conjugation > ubiquitin conjugation (ubiquitylation)
Identifier: 19.2.2.1
Parent bin: Protein homeostasis > ubiquitin-proteasome system > ubiquitin-fold protein conjugation
Child terms with annotated genes: Protein homeostasis > ubiquitin-proteasome system > ubiquitin-fold protein conjugation > ubiquitin conjugation (ubiquitylation) > ubiquitin-fold protein (UBQ) (6); Protein homeostasis > ubiquitin-proteasome system > ubiquitin-fold protein conjugation > ubiquitin conjugation (ubiquitylation) > ubiquitin-activating E1 protein (UBA) (4); Protein homeostasis > ubiquitin-proteasome system > ubiquitin-fold protein conjugation > ubiquitin conjugation (ubiquitylation) > ubiquitin-conjugating E2 protein (UBC) (30); Protein homeostasis > ubiquitin-proteasome system > ubiquitin-fold protein conjugation > ubiquitin conjugation (ubiquitylation) > ubiquitin-ligase E3 activities (337); Protein homeostasis > ubiquitin-proteasome system > ubiquitin-fold protein conjugation > ubiquitin conjugation (ubiquitylation) > polyubiquitination (15); Protein homeostasis > ubiquitin-proteasome system > ubiquitin-fold protein conjugation > ubiquitin conjugation (ubiquitylation) > regulatory protein (DA1) of ubiquitin receptor activity (4)
